One subsystem of AGORA2 Parabacteroides goldsteinii CL02T12C30, a genome-scale metabolic model of Parabacteroides goldsteinii CL02T12C30, version 2.01: 3 reactions and 2 genes.
Reactions are grouped by the subsystem they have in other AGORA2 strains.

1. 2-Hydroxy-3-carboxy-6-oxo-7-methylocta-2,4-dienoate carboxy-lyase
   2-Hydroxy-3-carboxy-6-oxo-7-methylocta-2,4-dienoate + H+ <-> 2-Hydroxy-6-oxo-7-methylocta-2,4-dienoate + CO2  (cytoplasm)
   Genes: WP_007653544.1

2. 2-Hydroxy-6-oxo-7-methylocta-2,4-dienoate acylhydrolase
   2-Hydroxy-6-oxo-7-methylocta-2,4-dienoate + H2O <-> H+ + Isobutyrate, 2-Methylpropanoate + 2-Oxopent-4-enoate  (cytoplasm)
   Genes: HMPREF1076_RS09440

3. 2-hydroxymuconic semi-aldehyde (m-xylene)
   Acetate + H+ + 2-Oxopent-4-enoate <-> 2-Hydroxy-6-oxo-hept-2,4-dienoate + H2O  (cytoplasm)
   Genes: HMPREF1076_RS09440

Subsystem: Xylene degradation